L-threonine biosynthesis

Organism: Prunus persica
Source: PpersicaCyc enzyme list, placed on PMN pathways by enzyme name (computationally predicted pathway/genome database)

Reactions in order:
1. L-homoserine + ATP => H+ + O-phospho-L-homoserine + ADP (EC 2.7.1.39; HOMOSERKIN-RXN)
   enzyme: homoserine kinase, encoded by Prupe.8G180500
2. O-phospho-L-homoserine + H2O => phosphate + L-threonine (EC 4.2.3.1; THRESYN-RXN)
   enzyme: threonine synthase, encoded by Prupe.3G044400

Genes (2): Prupe.8G180500, Prupe.3G044400

Identifier: HOMOSER-THRESYN-PWY
Pathway class: L-threonine Biosynthesis
Part of: superpathway of L-threonine biosynthesis; superpathway of L-isoleucine biosynthesis I; superpathway of L-lysine, L-threonine and L-methionine biosynthesis II
Linked pathways: L-threonine -> L-isoleucine biosynthesis I (from threonine); L-homoserine -> L-homoserine biosynthesis
Evidence in the reference record: experimental

Summary (from the reference record of this pathway):
General Background: The amino-acid L-aspartate is central to the synthesis of several other amino-acids (see superpathway of lysine, threonine and methionine biosynthesis II), amongst those is L-threonine. Although the pathway presented here starts from L-homoserine, the branch point in aspartate metabolism leading to threonine is O-phospho-L-homoserine. The conversion of L-homoserine into L-threonine involves two enzymes: homoserine kinase and threonine synthase. Both of these steps are catalyzed in the chloroplast.
